(R)-mevalonate biosynthesis in Salinomyces thailandicus

Class: Metabolic intermediate biosynthesis. Proteins placed by automatic annotation (unreviewed entries).

Sub-pathway: (R)-mevalonate from acetyl-CoA
Step 3 of 3: hydroxymethylglutaryl-CoA reductase (NADPH) (EC 1.1.1.34). Genes: B0A50_08808 (A0A4U0TIT1)
  (R)-mevalonate + 2 NADP(+) + CoA = (3S)-3-hydroxy-3-methylglutaryl-CoA + 2 NADPH + 2 H(+) [RHEA:15989]
